EMBL GEMs Heliobacterium modesticaldum Ice1 Ice1 ATCC 51547: Transport
Organism: Heliobacterium modesticaldum Ice1 Ice1 ATCC 51547
45 reactions and 43 genes.
The model file names no subsystems; reactions are grouped by the subsystem or pathway that their identifiers have in BiGG, VMH, KEGG or MetaCyc, so a group may be only a fragment of its pathway.

1. 2 Phosphoglycolate transport inout via proton symport (2PGLYCt6)
   H+ [extracellular space] + 2-Phosphoglycolate [extracellular space] <=> 2-Phosphoglycolate [cytosol] + H+ [cytosol]

2. 4 aminobenzoate extracellular to cytosol (ABZtex)
   4-Aminobenzoate [extracellular space] <=> 4-Aminobenzoate [cytosol]

3. L-alanine transport via ABC system (ALAabc)
   ATP [cytosol] + H2O [cytosol] + L-Alanine [extracellular space] => ADP [cytosol] + L-Alanine [cytosol] + H+ [cytosol] + Phosphate [cytosol]
   Genes: WP_012281446.1 and WP_012281447.1 and WP_012281449.1 and WP_041313051.1 and WP_049754204.1

4. L-arabinose transport via proton symport (ARBt2r)
   L-Arabinose [extracellular space] + H+ [extracellular space] <=> L-Arabinose [cytosol] + H+ [cytosol]

5. Calcium efflux  via ABC system (CA2abc1), EC 3.6.3, 3.6.3.8
   ATP [cytosol] + Calcium [cytosol] + H2O [cytosol] => ADP [cytosol] + H+ [cytosol] + Phosphate [cytosol] + Calcium [extracellular space]
   Genes: WP_012283179.1

6. Cadminum transport out via antiport (CD2t4)
   Cadmium [cytosol] + H+ [extracellular space] + Potassium [extracellular space] => H+ [cytosol] + Potassium [cytosol] + Cadmium [extracellular space]

7. Citrate transport in via Ni complex (CITt12)
   Citrate [extracellular space] + H+ [extracellular space] + Nickel [extracellular space] => Citrate [cytosol] + H+ [cytosol] + Nickel [cytosol]

8. Copper export via ATPase (Cut1), EC 3.6.3.4
   ATP [cytosol] + Cu2+ [cytosol] + H2O [cytosol] => ADP [cytosol] + H+ [cytosol] + Phosphate [cytosol] + Cu2+ [extracellular space]
   Genes: WP_012282773.1 or WP_012282774.1

9. Cys Gly transport in via symport (CYSGLYt2ir)
   Cys-Gly [extracellular space] + H+ [extracellular space] => Cys-Gly [cytosol] + H+ [cytosol]

10. Dodecanoate transport via proton symport (DDCAt2pp)
   Dodecanoate (n-C12:0) [periplasm] + H+ [periplasm] => Dodecanoate (n-C12:0) [cytosol] + H+ [cytosol]

11. Iron (II) transport via ABC system (FE2abc)
   ATP [cytosol] + H2O [cytosol] + Fe2+ [extracellular space] => ADP [cytosol] + Fe2+ [cytosol] + H+ [cytosol] + Phosphate [cytosol]
   Genes: WP_012281263.1 or WP_012283498.1 or WP_012283719.1 or WP_041313002.1 or (WP_012284048.1 and WP_041313002.1)

12. Galactitol transport via PEP:Pyr PTS (GALTpts)
   Phosphoenolpyruvate [cytosol] + Galactitol [extracellular space] => Galactitol 1-phosphate [cytosol] + Pyruvate [cytosol]

13. D-gluconate transport via proton symport, reversible (GLCNt2r)
   D-Gluconate [extracellular space] + H+ [extracellular space] <=> D-Gluconate [cytosol] + H+ [cytosol]
   Genes: WP_012283685.1

14. L-glutamine transport via ABC system (GLNabc), EC 3.6.3.21
   ATP [cytosol] + H2O [cytosol] + L-Glutamine [extracellular space] => ADP [cytosol] + L-Glutamine [cytosol] + H+ [cytosol] + Phosphate [cytosol]
   Genes: WP_012281757.1 and WP_012281758.1 and WP_041313177.1 and WP_049754214.1

15. L-glutamate transport via ABC system (GLUabc), EC 3.6.3.21
   ATP [cytosol] + H2O [cytosol] + L-Glutamate [extracellular space] => ADP [cytosol] + L-Glutamate [cytosol] + H+ [cytosol] + Phosphate [cytosol]
   Genes: WP_012281849.1 and WP_041314487.1

16. Glycerol transport via uniport (facilitated diffusion) (GLYCt1)
   Glycerol [extracellular space] => Glycerol [cytosol]
   Genes: WP_012282677.1

17. Hexadecanoate transport via proton symport (HDCAt2pp)
   H+ [periplasm] + Hexadecanoate (n-C16:0) [periplasm] => H+ [cytosol] + Hexadecanoate (n-C16:0) [cytosol]

18. Mercury transport (HGt)
   Hg2+ [extracellular space] <=> Hg2+ [cytosol]
   Genes: WP_012282773.1

19. Ydroxyphenylacetate transport in via proton symporter (HPACt2r)
   H+ [extracellular space] + 4-Hydroxyphenylacetate [extracellular space] <=> H+ [cytosol] + 4-Hydroxyphenylacetate [cytosol]

20. L-isoleucine transport via ABC system (ILEabc)
   ATP [cytosol] + H2O [cytosol] + L-Isoleucine [extracellular space] => ADP [cytosol] + H+ [cytosol] + L-Isoleucine [cytosol] + Phosphate [cytosol]
   Genes: WP_012281446.1 and WP_012281447.1 and WP_012281449.1 and WP_041313051.1 and WP_049754204.1

21. L-leucine transport via ABC system (LEUabc)
   ATP [cytosol] + H2O [cytosol] + L-Leucine [extracellular space] => ADP [cytosol] + H+ [cytosol] + L-Leucine [cytosol] + Phosphate [cytosol]
   Genes: WP_012281446.1 and WP_012281447.1 and WP_012281449.1 and WP_041313051.1 and WP_049754204.1

22. MALTHPabc
   ATP [cytosol] + H2O [cytosol] + Maltoheptaose [extracellular space] => ADP [cytosol] + H+ [cytosol] + Maltoheptaose [cytosol] + Phosphate [cytosol]

23. Magnesium transport in/out via permease (no H+) (MGt5)
   Magnesium [extracellular space] => Magnesium [cytosol]
   Genes: WP_012283620.1

24. Manganese transport via ABC system (MNabc), EC 3.6.3.35
   ATP [cytosol] + H2O [cytosol] + Mn2+ [extracellular space] => ADP [cytosol] + H+ [cytosol] + Mn2+ [cytosol] + Phosphate [cytosol]
   Genes: WP_012283468.1 and WP_012283469.1

25. Molybdate transport via ABC system (MOBDabc), EC 3.6.3.29
   ATP [cytosol] + H2O [cytosol] + Molybdate [extracellular space] => ADP [cytosol] + H+ [cytosol] + Molybdate [cytosol] + Phosphate [cytosol]
   Genes: WP_012282635.1 and WP_041313507.1 and WP_083765278.1

26. Sodium proton antiporter (H:NA is 2) (NAt3_2)
   Sodium [cytosol] + 2 H+ [extracellular space] => 2 H+ [cytosol] + Sodium [extracellular space]
   Genes: WP_012282630.1

27. O-antigen unit (O5) translocase (OAO5t3pp)
   H+ [periplasm] + Undecaprenyl diphosphate galactose-rhamnose-mannose-abequose-acetyl [cytosol] => H+ [cytosol] + Undecaprenyl diphosphate galactose-rhamnose-mannose-abequose-acetyl [periplasm]

28. O-antigen unit (O5) translocase (OAO5t3ex)
   Undecaprenyl diphosphate galactose-rhamnose-mannose-abequose-acetyl [periplasm] => Undecaprenyl diphosphate galactose-rhamnose-mannose-abequose-acetyl [extracellular space]

29. Octadecanoate transport via proton symport (OCDCAt2pp)
   H+ [periplasm] + Octadecanoate (n-C18:0) [periplasm] => H+ [cytosol] + Octadecanoate (n-C18:0) [cytosol]

30. PACt2r
   H+ [extracellular space] + Phenylacetic acid [extracellular space] <=> H+ [cytosol] + Phenylacetic acid [cytosol]

31. Phosphate transport via ABC system (PIabc), EC 3.6.3.27
   ATP [cytosol] + H2O [cytosol] + Phosphate [extracellular space] => ADP [cytosol] + H+ [cytosol] + 2 Phosphate [cytosol]
   Genes: WP_012283142.1 or (WP_012283139.1 and WP_012283140.1 and WP_012283141.1 and WP_012283142.1)

32. Raffinose transport in via proton symport (RAFFINt2)
   H+ [extracellular space] + Raffinose [extracellular space] => H+ [cytosol] + Raffinose [cytosol]

33. Sulfate transport in via proton symport (SO4t2)
   H+ [extracellular space] + Sulfate [extracellular space] => H+ [cytosol] + Sulfate [cytosol]
   Genes: WP_012283453.1

34. Sulfur diffusion (St)
   Sulfur [extracellular space] <=> Sulfur [cytosol]
   Genes: none (spontaneous)

35. Sucrose transport via PEP:Pyr PTS (SUCpts)
   Phosphoenolpyruvate [cytosol] + Sucrose [extracellular space] => Pyruvate [cytosol] + Sucrose 6-phosphate [cytosol]

36. L threonine reversible transport via proton symport (THRt2r)
   H+ [extracellular space] + L-Threonine [extracellular space] <=> H+ [cytosol] + L-Threonine [cytosol]
   Genes: WP_012281591.1

37. Trehalose transport via PEP:Pyr PTS (TREpts), EC 2.7.1.69
   Phosphoenolpyruvate [cytosol] + Trehalose [extracellular space] => Pyruvate [cytosol] + Alpha,alpha'-Trehalose 6-phosphate [cytosol]

38. L tryptophan reversible transport via proton symport (TRPt2r)
   H+ [extracellular space] + L-Tryptophan [extracellular space] <=> H+ [cytosol] + L-Tryptophan [cytosol]
   Genes: WP_012282301.1

39. Uracil transport in via proton symport (URAt2)
   H+ [extracellular space] + Uracil [extracellular space] => H+ [cytosol] + Uracil [cytosol]
   Genes: WP_041315322.1

40. L-valine transport via ABC system (VALabc)
   ATP [cytosol] + H2O [cytosol] + L-Valine [extracellular space] => ADP [cytosol] + H+ [cytosol] + Phosphate [cytosol] + L-Valine [cytosol]
   Genes: WP_012281446.1 and WP_012281447.1 and WP_012281449.1 and WP_041313051.1 and WP_049754204.1

41. Zinc transport via ABC system (ZNabc), EC 3.6.3.5
   ATP [cytosol] + H2O [cytosol] + Zinc [extracellular space] => ADP [cytosol] + H+ [cytosol] + Phosphate [cytosol] + Zinc [cytosol]
   Genes: WP_012283468.1 and WP_012283469.1

42. Cobalt transport via ABC system (COabc)
   ATP [cytosol] + H2O [cytosol] + Co2+ [extracellular space] => ADP [cytosol] + Co2+ [cytosol] + H+ [cytosol] + Phosphate [cytosol]
   Genes: WP_012282502.1 and WP_012282503.1 and WP_012282504.1

43. Cobalt (Co+2) transport via diffusion (extracellular to cytoplasm) (COBALTt5)
   Co2+ [cytosol] <=> Co2+ [extracellular space]
   Genes: WP_012283620.1

44. D-ribose transport via ABC system (RIBabc), EC 3.6.3.17
   ATP [cytosol] + H2O [cytosol] + D-Ribose [extracellular space] => ADP [cytosol] + H+ [cytosol] + Phosphate [cytosol] + D-Ribose [cytosol]
   Genes: WP_012283464.1 and WP_012283465.1 and WP_012283466.1 and WP_012283467.1

45. D ribose transport out via ABC system (RIBabc1)
   ATP [cytosol] + H2O [cytosol] + D-Ribose [cytosol] => ADP [cytosol] + H+ [cytosol] + Phosphate [cytosol] + D-Ribose [extracellular space]
   Genes: WP_012283464.1 and WP_012283465.1 and WP_012283466.1 and WP_012283467.1